A KEGG organism pathway
Organism: Coprinopsis cinerea (gray shag) (Eukaryotes > Fungi > Basidiomycetes > Agaricomycetes)
Projected from a reference pathway through KEGG orthologs, so not all of it need apply to this organism.

## Reactions
CMP-2-aminoethylphosphonate => Diacylglyceryl-2-aminoethylphosphonate. CMP-2-aminoethylphosphonate + 1,2-Diacyl-sn-glycerol <=> CMP + Diacylglyceryl-2-aminoethylphosphonate (R04920, EC 2.7.8.1). Catalysed by ethanolaminephosphotransferase: CC1G_08783.
N-Trimethyl-2-aminoethylphosphonate => CMP-N-trimethyl-2-aminoethylphosphonate. CTP + N-Trimethyl-2-aminoethylphosphonate <=> Diphosphate + CMP-N-trimethyl-2-aminoethylphosphonate (R02590, EC 2.7.7.15). Catalysed by choline-phosphate cytidylyltransferase: CC1G_09704, CC1G_00938.

The pathway described above: Phosphonate and phosphinate metabolism - Coprinopsis cinerea (gray shag)
KEGG pathway cci00440
Class: Metabolism > Metabolism of other amino acids
